Ubiquinone and other terpenoid-quinone biosynthesis - Bacteroides salyersiae
KEGG pathway bsal00130
Organism: Bacteroides salyersiae (Prokaryotes > Bacteria > Bacteroidota > Bacteroides)
The steps and any description are KEGG's general ones. This genome's genes are matched to them by orthology.
Only part of this genome's gene assignments is listed here.
Class: Metabolism > Metabolism of cofactors and vitamins

Ubiquinone (UQ), also called coenzyme Q, and plastoquinone (PQ) are electron carriers in oxidative phosphorylation and photosynthesis, respectively. The quinoid nucleus of ubiquinone is derived from the shikimate pathway; 4-hydroxybenzoate is directly formed from chorismate in bacteria, while it can be formed from either chorismate or tyrosine in yeast. The following biosynthesis of terpenoid moiety involves reactions of prenylation, decarboxylation, and three hydroxylations alternating with three methylations. The order of these reactions are somewhat different between bacteria and yeast. Phylloquinone (vitamin K1), menaquinone (vitamin K2), and tocopherol (vitamin E) are fat-soluble vitamins. Phylloquinone is a compound present in all photosynthetic plants serving as a cofactor for photosystem I-mediated electron transport. Menaquinone is an obligatory component of the electron-transfer pathway in bacteria.

## Menaquinone biosynthesis, chorismate (+ polyprenyl-PP) => menaquinol (module M00116, partly present)
Step 1: Chorismate <=> Isochorismate (R01717, EC 5.4.4.2). Catalysed by isochorismate synthase: K6V25_11080.
Step 2: Isochorismate => 2-Succinyl-5-enolpyruvyl-6-hydroxy-3-cyclohexene-1-carboxylate. Isochorismate + 2-Oxoglutarate <=> 2-Succinyl-5-enolpyruvyl-6-hydroxy-3-cyclohexene-1-carboxylate + CO2 (R08165, EC 2.2.1.9). Catalysed by 2-succinyl-5-enolpyruvyl-6-hydroxy-3-cyclohexene-1-carboxylate synthase: menD (K6V25_11085).
Step 3: 2-Succinyl-5-enolpyruvyl-6-hydroxy-3-cyclohexene-1-carboxylate => (1R,6R)-6-Hydroxy-2-succinylcyclohexa-2,4-diene-1-carboxylate. Reaction R08166.
Step 4: (1R,6R)-6-Hydroxy-2-succinylcyclohexa-2,4-diene-1-carboxylate => 2-Succinylbenzoate. 2-Succinylbenzoate + H2O <=> (1R,6R)-6-Hydroxy-2-succinylcyclohexa-2,4-diene-1-carboxylate (R04031, EC 4.2.1.113). Catalysed by o-succinylbenzoate synthase: K6V25_11095.
Step 5: 2-Succinylbenzoate => 2-Succinylbenzoyl-CoA. ATP + 2-Succinylbenzoate + CoA <=> AMP + Diphosphate + 2-Succinylbenzoyl-CoA (R04030, EC 6.2.1.26). Catalysed by o-succinylbenzoate---CoA ligase: K6V25_11100.
Step 6: 2-Succinylbenzoyl-CoA <=> 1,4-Dihydroxy-2-naphthoyl-CoA. 2-Succinylbenzoyl-CoA <=> 1,4-Dihydroxy-2-naphthoyl-CoA + H2O (R07263, EC 4.1.3.36). Catalysed by naphthoate synthase: menB (K6V25_11090).
Step 7: 1,4-Dihydroxy-2-naphthoyl-CoA => 1,4-Dihydroxy-2-naphthoate. Reaction R07262.
Step 8: 1,4-Dihydroxy-2-naphthoate + all-trans-Polyprenyl diphosphate => Demethylmenaquinol. all-trans-Polyprenyl diphosphate + 1,4-Dihydroxy-2-naphthoate <=> Demethylmenaquinol + Diphosphate + CO2 (R10757, EC 2.5.1.74). Catalysed by 1,4-dihydroxy-2-naphthoate polyprenyltransferase: K6V25_20510.
Step 9: Demethylmenaquinol => Menaquinol. Demethylmenaquinol + S-Adenosyl-L-methionine <=> Menaquinol + S-Adenosyl-L-homocysteine (R09736, EC 2.1.1.163). Catalysed by demethylmenaquinone methyltransferase / 2-methoxy-6-polyprenyl-1,4-benzoquinol methylase: ubiE (K6V25_08860).

## Further reactions
- 2-Methoxy-6-all-trans-polyprenyl-1,4-benzoquinol => 5-Methoxy-2-methyl-3-(all-trans-polyprenyl)benzene-1,4-diol. S-Adenosyl-L-methionine + 2-Methoxy-6-all-trans-polyprenyl-1,4-benzoquinol <=> S-Adenosyl-L-homocysteine + 5-Methoxy-2-methyl-3-(all-trans-polyprenyl)benzene-1,4-diol (R09737, EC 2.1.1.201). Catalysed by demethylmenaquinone methyltransferase / 2-methoxy-6-polyprenyl-1,4-benzoquinol methylase: ubiE.
- 2-Polyprenyl-6-methoxy-1,4-benzoquinone + S-Adenosyl-L-methionine <=> 2-Polyprenyl-3-methyl-6-methoxy-1,4-benzoquinone + S-Adenosyl-L-homocysteine (R08774). Catalysed by demethylmenaquinone methyltransferase / 2-methoxy-6-polyprenyl-1,4-benzoquinol methylase: ubiE.
